A KEGG organism pathway
Organism: Halotalea alkalilenta (Prokaryotes > Bacteria > other Gammaproteobacteria > Halotalea)
Projected from a reference pathway through KEGG orthologs, so not all of it need apply to this organism.
Only part of this genome's gene assignments is listed here.

## Reactions
* di-trans,poly-cis-Undecaprenyl diphosphate => di-trans,poly-cis-Undecaprenyl phosphate. di-trans,poly-cis-Undecaprenyl diphosphate + H2O <=> di-trans,poly-cis-Undecaprenyl phosphate + Orthophosphate (R05627, EC 3.6.1.27). Catalysed by undecaprenyl-diphosphatase: A5892_00975, A5892_00980; undecaprenyl-diphosphatase: A5892_12805, A5892_12925.

Name of this pathway: Teichoic acid biosynthesis - Halotalea alkalilenta
KEGG pathway haa00552
Class: Metabolism > Glycan biosynthesis and metabolism
